Malonyl-CoA biosynthesis in Niabella soli DSM 19437

Class: Lipid metabolism. Proteins placed by automatic annotation (unreviewed entries).

Sub-pathway: malonyl-CoA from acetyl-CoA
Step 1 of 1: biotin carboxylase (EC 6.3.4.14). Genes: NIASO_19625 (W0F621)
  N(6)-biotinyl-L-lysyl-[protein] + hydrogencarbonate + ATP = N(6)-carboxybiotinyl-L-lysyl-[protein] + ADP + phosphate + H(+) [RHEA:13501]
Step 1 of 1: acetyl-CoA carboxytransferase (EC 2.1.3.15). Genes: accA (NIASO_01520, W0EXF5), accD (NIASO_03030, W0EXY6)
  N(6)-carboxybiotinyl-L-lysyl-[protein] + acetyl-CoA = N(6)-biotinyl-L-lysyl-[protein] + malonyl-CoA [RHEA:54728]
